Organism: Thermosipho africanus TCF52B. Proteins placed by automatic annotation (unreviewed entries).

Sub-pathway: (S)-dihydroorotate from bicarbonate
Step 2 of 3: aspartate carbamoyltransferase (EC 2.1.3.2). Genes: pyrBI (THA_1582, B7IDE3)
  carbamoyl phosphate + L-aspartate = N-carbamoyl-L-aspartate + phosphate + H(+) [RHEA:20013]

Sub-pathway: UMP from orotate
Step 1 of 2: orotate phosphoribosyltransferase (EC 2.4.2.10). Genes: pyrE (THA_512, B7IFY7)
  orotidine 5'-phosphate + diphosphate = orotate + 5-phospho-alpha-D-ribose 1-diphosphate [RHEA:10380]
Step 2 of 2: orotidine-5'-phosphate decarboxylase (EC 4.1.1.23). Genes: pyrF (THA_511, B7IFY6)
  orotidine 5'-phosphate + H(+) = UMP + CO2 [RHEA:11596]

Not placed at a step:
Member: dihydrouracil dehydrogenase (NAD(+)) (EC 1.3.1.1). Genes: THA_351 (B7IFI6)
  5,6-dihydrouracil + NAD(+) = uracil + NADH + H(+) [RHEA:20189]
  5,6-dihydrothymine + NAD(+) = thymine + NADH + H(+) [RHEA:28791]
Other members. Genes: pyrD (THA_510, B7IFY5)

Pathway: UMP biosynthesis via de novo pathway (pyrimidine metabolism) in Thermosipho africanus TCF52B.
